AMP biosynthesis via salvage pathway in Temnothorax curvispinosus

Class: Purine metabolism. Proteins placed by automatic annotation (unreviewed entries).

Sub-pathway: AMP from adenine
Step 1 of 1: adenine phosphoribosyltransferase (EC 2.4.2.7). Genes: LOC112458240 (A0A6J1Q5P1)
  AMP + diphosphate = 5-phospho-alpha-D-ribose 1-diphosphate + adenine [RHEA:16609]

Sub-pathway: AMP from adenosine
Step 1 of 1: adenosine kinase (EC 2.7.1.20). Genes: LOC112456983 (A0A6J1Q269), LOC112462742 (A0A6J1QPS7)
  adenosine + ATP = AMP + ADP + H(+) [RHEA:20824]
